Organism: Domibacillus antri. Proteins placed by automatic annotation (unreviewed entries).

Sub-pathway: D-fructose 6-phosphate from D-ribulose 5-phosphate and formaldehyde
Step 1 of 2: 3-hexulose-6-phosphate synthase (EC 4.1.2.43). Genes: BTO30_12955 (A0A1Q8Q337)
  D-ribulose 5-phosphate + formaldehyde = D-arabino-hex-3-ulose 6-phosphate [RHEA:25201]

Pathway: formaldehyde assimilation via RuMP pathway (one-carbon metabolism) in Domibacillus antri.
